# RNA polymerase - Tetragenococcus koreensis
KEGG pathway tkr03020
Organism: Tetragenococcus koreensis (Prokaryotes > Bacteria > Bacilli > Tetragenococcus)
Genes are placed on KEGG's reference pathway by orthology. The organism may not use every step.
Class: Genetic Information Processing > Transcription

Genes
  rpoB (C7K43_10120): DNA-directed RNA polymerase subunit beta [K03043; EC 2.7.7.6]
  rpoC (C7K43_10115): DNA-directed RNA polymerase subunit beta' [K03046; EC 2.7.7.6]
  C7K43_07785: DNA-directed RNA polymerase subunit alpha [K03040; EC 2.7.7.6]
  C7K43_10220: DNA-directed RNA polymerase subunit omega [K03060; EC 2.7.7.6]
  rpoE (C7K43_05340): DNA-directed RNA polymerase subunit delta [K03048]
